A KEGG organism pathway
Organism: Roseiflexus castenholzii (Prokaryotes > Bacteria > Chloroflexota > Roseiflexus)
The steps and any description are KEGG's general ones. This genome's genes are matched to them by orthology.

## Genes
* Rcas_R0039: 16S ribosomal RNA [K01977]
* Rcas_R0050: 16S ribosomal RNA [K01977]
* Rcas_R0038: 23S ribosomal RNA [K01980]
* Rcas_R0051: 23S ribosomal RNA [K01980]
* Rcas_R0037: 5S ribosomal RNA [K01985]
* Rcas_R0052: 5S ribosomal RNA [K01985]
* Rcas_0934: RNA binding S1 domain protein [K02945]
* Rcas_1422: RNA binding S1 domain protein [K02945]
* Rcas_2015: RNA binding S1 domain protein [K02945]
* Rcas_3925: ribosomal protein S2 [K02967]
* Rcas_4020: ribosomal protein S3 [K02982]
* Rcas_4000: ribosomal protein S4 [K02986]
* Rcas_4009: ribosomal protein S5 [K02988]
* Rcas_1526: ribosomal protein S6 [K02990]
* Rcas_4030: ribosomal protein S7 [K02992]
* Rcas_4012: ribosomal protein S8 [K02994]
* Rcas_3995: ribosomal protein S9 [K02996]
* Rcas_4027: ribosomal protein S10 [K02946]
* Rcas_4001: ribosomal protein S11 [K02948]
* Rcas_4031: ribosomal protein S12 [K02950]
* Rcas_4002: ribosomal protein S13 [K02952]
* Rcas_4013: ribosomal protein S14 [K02954]
* Rcas_3587: ribosomal protein S15 [K02956]
* Rcas_1666: ribosomal protein S16 [K02959]
* Rcas_4017: ribosomal protein S17 [K02961]
* Rcas_1528: ribosomal protein S18 [K02963]
* Rcas_3903: ribosomal protein S18 [K02963]
* Rcas_4022: ribosomal protein S19 [K02965]
* Rcas_3191: ribosomal protein S20 [K02968]
* Rcas_2428: ribosomal protein S21 [K02970]
* Rcas_4319: ribosomal protein L1 [K02863]
* Rcas_4023: ribosomal protein L2 [K02886]
* Rcas_4026: ribosomal protein L3 [K02906]
* Rcas_4025: ribosomal protein L4/L1e [K02926]
* Rcas_4014: ribosomal protein L5 [K02931]
* Rcas_4011: ribosomal protein L6 [K02933]
* Rcas_3991: ribosomal protein L9 [K02939]
* Rcas_4318: ribosomal protein L10 [K02864]
* Rcas_4320: ribosomal protein L11 [K02867]
* Rcas_4317: ribosomal protein L7/L12 [K02935]
* Rcas_3996: ribosomal protein L13 [K02871]
* Rcas_4016: ribosomal protein L14 [K02874]
* Rcas_4007: ribosomal protein L15 [K02876]
* Rcas_4019: ribosomal protein L16 [K02878]
* Rcas_3998: ribosomal protein L17 [K02879]
* Rcas_4010: ribosomal protein L18 [K02881]
* Rcas_2561: ribosomal protein L19 [K02884]
* Rcas_1436: ribosomal protein L20 [K02887]
* Rcas_2001: ribosomal protein L21 [K02888]
* Rcas_4021: ribosomal protein L22 [K02890]
* Rcas_4024: Ribosomal protein L25/L23 [K02892]
* Rcas_4015: ribosomal protein L24 [K02895]
* Rcas_1070: ribosomal 5S rRNA E-loop binding protein Ctc/L25/TL5 [K02897]
* Rcas_2002: ribosomal protein L27 [K02899]
* Rcas_0606: ribosomal protein L28 [K02902]
* Rcas_3904: ribosomal protein L28 [K02902]
* Rcas_4018: ribosomal protein L29 [K02904]
* Rcas_4008: ribosomal protein L30 [K02907]
* Rcas_2003: ribosomal protein L31 [K02909]
* Rcas_1804: ribosomal protein L32 [K02911]
* Rcas_3334: ribosomal protein L33 [K02913]
* Rcas_1423: ribosomal protein L34 [K02914]
* Rcas_1435: ribosomal protein L35 [K02916]
* Rcas_4003: ribosomal protein L36 [K02919]

Name of this pathway: Ribosome - Roseiflexus castenholzii
KEGG pathway rca03010
Class: Genetic Information Processing > Translation
